MapMan bin: RNA biosynthesis > RNA polymerase II-dependent transcription > transcription termination > R-loop removal
Species: Pisum sativum
Database: MapMan bin assignment (PLAZA 5.0)
Identifier: 15.3.6.2
Parent bin: RNA biosynthesis > RNA polymerase II-dependent transcription > transcription termination
Child terms with annotated genes: RNA biosynthesis > RNA polymerase II-dependent transcription > transcription termination > R-loop removal > R-loop reader protein (ALBA1/2) (5); RNA biosynthesis > RNA polymerase II-dependent transcription > transcription termination > R-loop removal > ribonuclease (RNH1) (11); RNA biosynthesis > RNA polymerase II-dependent transcription > transcription termination > R-loop removal > type-1A topoisomerase (TOP3b) (1); RNA biosynthesis > RNA polymerase II-dependent transcription > transcription termination > R-loop removal > plastidial DNA:RNA hybrid helicase (RHON1) (2)

RNA biosynthesis > RNA polymerase II-dependent transcription > transcription termination > R-loop removal > R-loop reader protein (ALBA1/2) (5):
Psat2g189840, Psat5g301560, Psat6g145520, Psat7g256120, Psat7g256200

RNA biosynthesis > RNA polymerase II-dependent transcription > transcription termination > R-loop removal > ribonuclease (RNH1) (11):
- Psat1g060200
- Psat4g042240
- Psat4g126200
- Psat4g126440
- Psat5g138120
- Psat7g022400
- Psat7g024080
- Psat7g024120
- Psat7g105080
- Psat7g232880
- Psat7g232920

RNA biosynthesis > RNA polymerase II-dependent transcription > transcription termination > R-loop removal > type-1A topoisomerase (TOP3b) (1):
- Psat5g097840

RNA biosynthesis > RNA polymerase II-dependent transcription > transcription termination > R-loop removal > plastidial DNA:RNA hybrid helicase (RHON1) (2):
- Psat0s1200g0040
- Psat6g041760
